Organism: Oryza alta
Source: MapMan bin assignment (PLAZA 5.0)

Genes assigned to this bin (4):
GWHGAZTO049041 GWHGAZTO051891 GWHGAZTO095686 GWHGAZTO098302

MapMan bin: RNA processing > RNA modification > tRNA methylation > tRNA cytidine-methyltransferase (TRM4)
Identifier: 16.5.7.9
Parent bin: RNA processing > RNA modification > tRNA methylation
